7,8-dihydroneopterin triphosphate biosynthesis in Nyctibius grandis

Class: Cofactor biosynthesis. Proteins placed by automatic annotation (unreviewed entries).

Sub-pathway: 7,8-dihydroneopterin triphosphate from GTP
Step 1 of 1: GTP cyclohydrolase I (EC 3.5.4.16). Genes: Gch1 (NYCGRA_R13969, A0A7L2GQT7)
  GTP + H2O = 7,8-dihydroneopterin 3'-triphosphate + formate + H(+) [RHEA:17473]
